One subsystem of EMBL GEMs Photobacterium swingsii CAIM 1393, a genome-scale metabolic model of Photobacterium swingsii CAIM 1393: 47 reactions and 25 genes.
The model file names no subsystems; reactions are grouped by the subsystem or pathway that their identifiers have in BiGG, VMH, KEGG or MetaCyc, so a group may be only a fragment of its pathway.

reaction | equation | compartment | EC | gene rule | PMID
3-deoxy -D-manno-octulosonic -acid 8-phosphate synthase | D-Arabinose 5-phosphate + H2O + Phosphoenolpyruvate → 3-Deoxy-D-manno-octulosonate 8-phosphate + Phosphate | cytosol | 2.5.1.55 | kdsA | -
3-deoxy-manno-octulosonate-8-phosphatase | H2O + 3-Deoxy-D-manno-octulosonate 8-phosphate → 3-Deoxy-D-manno-2-octulosonate + Phosphate | cytosol | 3.1.3.45 | kdsC | -
3-deoxy-manno-octulosonate cytidylyltransferase | CTP + 3-Deoxy-D-manno-2-octulosonate → CMP-3-deoxy-D-manno-octulosonate + Diphosphate | cytosol | 2.7.7.38 | kdsB | -
3-deoxy-D-manno-octulosonic acid transferase | CMP-3-deoxy-D-manno-octulosonate + 2,3,2'3'-Tetrakis(beta-hydroxymyristoyl)-D-glucosaminyl-1,6-beta-D-glucosamine 1,4'-bisphosphate → CMP + H+ + KDO-lipid IV(A) | cytosol | 2.4.99.12 | - | -
3-deoxy-D-manno-octulosonic acid transferase | CMP-3-deoxy-D-manno-octulosonate + KDO-lipid IV(A) → CMP + H+ + KDO(2)-lipid IV(A) | cytosol | 2.4.99.13 | - | -
Endotoxin Synthesis (lauroyl transferase) | Dodecanoyl-ACP (n-C12:0ACP) + KDO(2)-lipid IV(A) → Acyl carrier protein + KDO(2)-lipid IV(A) with laurate | cytosol | 2.3.1.241 | OCU77_RS09745 | -
UDP-N-acetylglucosamine acyltransferase | (R)-3-Hydroxytetradecanoyl-[acyl-carrier protein] + UDP-N-acetyl-D-glucosamine ⇌ Acyl carrier protein + UDP-3-O-(3-hydroxytetradecanoyl)-N-acetylglucosamine | cytosol | 2.3.1.129 | lpxA or (acpP and lpxA) | -
UDP-3-O-acetylglucosamine deacetylase | H2O + UDP-3-O-(3-hydroxytetradecanoyl)-N-acetylglucosamine → Acetate + UDP-3-O-(3-hydroxytetradecanoyl)-D-glucosamine | cytosol | 3.5.1.108 | lpxC | -
UDP-3-O-(3-hydroxymyristoyl)glucosamine acyltransferase | (R)-3-Hydroxytetradecanoyl-[acyl-carrier protein] + UDP-3-O-(3-hydroxytetradecanoyl)-D-glucosamine → Acyl carrier protein + H+ + UDP-2,3-bis(3-hydroxytetradecanoyl)glucosamine | cytosol | 2.3.1.191 | WP_048899944.1 | -
Lipid A disaccaride synthase | 2,3-Bis(3-hydroxytetradecanoyl)-beta-D-glucosaminyl 1-phosphate + UDP-2,3-bis(3-hydroxytetradecanoyl)glucosamine → H+ + Lipid A Disaccharide + UDP | cytosol | 2.4.1.182 | lpxB | -
Tetraacyldisaccharide 4'kinase | ATP + Lipid A Disaccharide → ADP + H+ + 2,3,2'3'-Tetrakis(beta-hydroxymyristoyl)-D-glucosaminyl-1,6-beta-D-glucosamine 1,4'-bisphosphate | cytosol | 2.7.1.130 | WP_048897104.1 | -
UDP-sugar hydrolase | H2O + UDP-2,3-bis(3-hydroxytetradecanoyl)glucosamine → 2 H+ + 2,3-Bis(3-hydroxytetradecanoyl)-beta-D-glucosaminyl 1-phosphate + UMP | cytosol | 3.6.1.54 | ushA | -
Endotoxin Synthesis (myristoyl transferase) | KDO(2)-lipid IV(A) with laurate + Myristoyl-ACP (n-C14:0ACP) → Acyl carrier protein + KDO(2)-lipid (A) | cytosol | 2.3.1.243 | - | -
Heptosyltransferase I (LPS core synthesis) | ADP-L-glycero-D-manno-heptose + KDO(2)-lipid (A) → ADP + H+ + Heptosyl-kdo2-lipidA | cytosol | 2.4 | - | -
Heptosyltransferase II (LPS core synthesis) | ADP-L-glycero-D-manno-heptose + Heptosyl-kdo2-lipidA → ADP + H+ + Heptosyl-heptosyl-kdo2-lipidA | cytosol | 2 | OCU77_RS00820 or waaF | -
LPS heptose kinase I (LPS core synthesis) | ATP + Heptosyl-heptosyl-kdo2-lipidA → ADP + H+ + Phospho-heptosyl-heptosyl-kdo2-lipidA | cytosol | - | - | -
Heptosyltransferase III (LPS core synthesis) | ADP-L-glycero-D-manno-heptose + Phospho-heptosyl-heptosyl-kdo2-lipidA → ADP + H+ + Heptosyl-phospho-heptosyl-heptosyl-kdo2-lipidA | cytosol | - | OCU77_RS00810 | -
LPS heptose kinase II (LPS core synthesis) | ATP + Heptosyl-phospho-heptosyl-heptosyl-kdo2-lipidA → ADP + H+ + Phospho-heptosyl-phospho-heptosyl-heptosyl-kdo2-lipidA | cytosol | - | - | -
3-deoxy-D-manno-octulosonic acid transferase III (LPS core biosynthesis) | CMP-3-deoxy-D-manno-octulosonate + Phospho-heptosyl-phospho-heptosyl-heptosyl-kdo2-lipidA → CMP + H+ + Kdo-phospho-heptosyl-phospho-heptosyl-heptosyl-kdo2-lipidA | cytosol | - | - | -
Rhamnosyltransferase I (LPS core biosynthesis) | DTDP-L-rhamnose + Kdo-phospho-heptosyl-phospho-heptosyl-heptosyl-kdo2-lipidA → DTDP + H+ + Inner core oligosaccharide lipid A (E coli) | cytosol | - | - | -
Glucosyltransferase I (LPS core synthesis) | Inner core oligosaccharide lipid A (E coli) + UDPglucose → Glucosyl-inner core oligosaccharide lipid A + H+ + UDP | cytosol | - | - | -
Galactosyltransferase I (LPS core synthesis) | Glucosyl-inner core oligosaccharide lipid A + UDPglucose → Galactosyl-glucosyl-inner core oligosaccharide lipid A + H+ + UDP | cytosol | - | - | -
Glucosyltransferase II (LPS core synthesis) | Galactosyl-glucosyl-inner core oligosaccharide lipid A + UDPglucose → Glucosyl-galactosyl-glucosyl-inner core oligosaccharide lipid A + H+ + UDP | cytosol | - | - | -
Glucosyltransferase III (LPS core synthesis) | Glucosyl-galactosyl-glucosyl-inner core oligosaccharide lipid A + UDPglucose → Glucosyl-glucosyl-galactosyl-glucosyl-inner core oligosaccharide lipid A + H+ + UDP | cytosol | - | - | -
Heptosyltransferase IV (LPS core synthesis) | ADP-L-glycero-D-manno-heptose + Glucosyl-glucosyl-galactosyl-glucosyl-inner core oligosaccharide lipid A → ADP + Core oligosaccharide lipid A + H+ | cytosol | 2.4.1.56 | - | -
Core oligosaccharide lipid A transport via ABC system (periplasm) | ATP [cytosol] + Core oligosaccharide lipid A [cytosol] + H2O [cytosol] → ADP [cytosol] + H+ [cytosol] + Phosphate [cytosol] + Core oligosaccharide lipid A [periplasm] | several | - | msbA | -
Core oligosaccharide lipid A transport via vector (periplasm to extracellular) | Core oligosaccharide lipid A [periplasm] → Core oligosaccharide lipid A [extracellular space] | several | - | - | -
O16 anitgen (x4) ligase (periplasm) | Core oligosaccharide lipid A + (O16 antigen)x4 undecaprenyl diphosphate → H+ + (O16 antigen)x4 core oligosaccharide lipid A + Undecaprenyl diphosphate | periplasm | - | OCU77_RS00865 | -
O16 antigen (x4) core oligosaccharide lipid A transport (periplasm to extracellular) | (O16 antigen)x4 core oligosaccharide lipid A [periplasm] → (O16 antigen)x4 core oligosaccharide lipid A [extracellular space] | several | - | - | -
Lipid A transport via ABC system (periplasm) | ATP [cytosol] + H2O [cytosol] + KDO(2)-lipid (A) [cytosol] → ADP [cytosol] + H+ [cytosol] + Phosphate [cytosol] + KDO(2)-lipid (A) [periplasm] | several | - | msbA or OCU77_RS09615 | -
Phosphoethanolamine transferase (c-C16:1) | KDO(2)-lipid (A) + Phosphatidylethanolamine (dihexadec-9enoyl, n-C16:1) → 1,2-Diacyl-sn-glycerol (dihexadec-9-enoyl, n-C16:1) + Phosphoethanolamine KDO(2)-lipid (A) | periplasm | - | eptA | -
Phosphoethanolamine lipid A transport via vector (periplasm to extracellular) | Phosphoethanolamine KDO(2)-lipid (A) [periplasm] → Phosphoethanolamine KDO(2)-lipid (A) [extracellular space] | several | - | - | -
Phosphoethanolamine transferase (c-C16:1) | KDO(2)-lipid (A) + Phosphatidylethanolamine (dioctadec-11-enoyl, n-C18:1) → 1,2-Diacyl-sn-glycerol (dioctadec-11-enoyl, n-C18:1) + Phosphoethanolamine KDO(2)-lipid (A) | periplasm | - | eptA | -
Rhamanosyl-N-acetylglucosamyl-undecaprenyl diphosphate O-acetyltransferase (LPS O16 antigen biosynthesis) | Acetyl-CoA + Rhamanosyl-N-acetylglucosamyl-undecaprenyl diphosphate → O-acetyl-rhamanosyl-N-acetylglucosamyl-undecaprenyl diphosphate + Coenzyme A | cytosol | - | - | -
Glucosyltransferase I (LPS O16 antigen biosynthesis) | O-acetyl-rhamanosyl-N-acetylglucosamyl-undecaprenyl diphosphate + UDPglucose → Glucosyl-O-acetyl-rhamanosyl-N-acetylglucosamyl-undecaprenyl diphosphate + H+ + UDP | cytosol | - | - | -
Galactofuranosyltransferase (LPS O16 antigen biosynthesis) | Glucosyl-O-acetyl-rhamanosyl-N-acetylglucosamyl-undecaprenyl diphosphate + UDP-D-galacto-1,4-furanose → Galactofuranosyl-glucosyl-O-acetyl-rhamanosyl-N-acetylglucosamyl-undecaprenyl diphosphate + H+ + UDP | cytosol | - | - | -
Glucosyltransferase II (LPS O16 antigen biosynthesis) | Galactofuranosyl-glucosyl-O-acetyl-rhamanosyl-N-acetylglucosamyl-undecaprenyl diphosphate + UDPglucose → H+ + O16 antigen undecaprenyl diphosphate + UDP | cytosol | - | - | -
O16 antigen (flippase, cytoplasm to periplasm) | O16 antigen undecaprenyl diphosphate [cytosol] → O16 antigen undecaprenyl diphosphate [periplasm] | several | - | - | -
O16 antigen polymerase (periplasm) | 2 O16 antigen undecaprenyl diphosphate → H+ + (O16 antigen)x2 undecaprenyl diphosphate + Undecaprenyl diphosphate | periplasm | - | - | -
O16 antigen polymerase (periplasm) | (O16 antigen)x2 undecaprenyl diphosphate + O16 antigen undecaprenyl diphosphate → H+ + (O16 antigen)x3 undecaprenyl diphosphate + Undecaprenyl diphosphate | periplasm | - | - | -
O16 antigen polymerase (periplasm) | (O16 antigen)x3 undecaprenyl diphosphate + O16 antigen undecaprenyl diphosphate → H+ + (O16 antigen)x4 undecaprenyl diphosphate + Undecaprenyl diphosphate | periplasm | - | - | -
Sedoheptulose 7-phosphate isomerase | Sedoheptulose 7-phosphate → D-Glycero-D-manno-heptose 7-phosphate | cytosol | 5.3.1.28 | OCU77_RS23150 or OCU77_RS01965 or OCU77_RS25165 or lpcA | -
D-glycero-D-manno-heptose 7-phosphate kinase | ATP + D-Glycero-D-manno-heptose 7-phosphate → ADP + D-Glycero-D-manno-heptose 1,7-bisphosphate + H+ | cytosol | - | hldE | -
D-glycero-D-manno-heptose 1,7-bisphosphate phosphatase | D-Glycero-D-manno-heptose 1,7-bisphosphate + H2O → D-Glycero-D-manno-heptose 1-phosphate + Phosphate | cytosol | - | WP_048897514.1 or gmhB | -
D-glycero-D-manno-hepose 1-phosphate adenyltransferase | ATP + D-Glycero-D-manno-heptose 1-phosphate + H+ → ADP-D-glycero-D-manno-heptose + Diphosphate | cytosol | 2.7.7.70 | hldE | -
ADP-D-glycero-D-manno-heptose epimerase | ADP-D-glycero-D-manno-heptose → ADP-L-glycero-D-manno-heptose | cytosol | 5.1.3.20 | - | -
Undecaprenyl phosphate transport (cytoplasm to periplasm) | Undecaprenyl phosphate [periplasm] → Undecaprenyl phosphate [cytosol] | several | - | - | -

Subsystem: Lipopolysaccharide Biosynthesis / Recycling